Organism: Nippostrongylus brasiliensis. Proteins placed by automatic annotation (unreviewed entries).

Other members. Genes: NBR_LOCUS6406 (A0A158QX84), NBR_LOCUS15935 (A0A3P7AY49)

Pathway: L-lysine degradation via saccharopine pathway (amino-acid degradation) in Nippostrongylus brasiliensis.
